L-arginine biosynthesis in Camellia sinensis var. sinensis

Class: Amino-acid biosynthesis. Proteins placed by automatic annotation (unreviewed entries).

Sub-pathway: N(2)-acetyl-L-ornithine from L-glutamate
Step 1 of 4: amino-acid N-acetyltransferase (EC 2.3.1.1). Genes: TEA_003133 (A0A4S4DIC6), TEA_013372 (A0A4S4EHG6)
  L-glutamate + acetyl-CoA = N-acetyl-L-glutamate + CoA + H(+) [RHEA:24292]
Step 1 of 4: amino-acid N-acetyltransferase (EC 2.3.1.1); glutamate N-acetyltransferase (EC 2.3.1.35). Genes: TEA_009651 (A0A4S4DWG3)
  L-glutamate + acetyl-CoA = N-acetyl-L-glutamate + CoA + H(+) [RHEA:24292]
  N(2)-acetyl-L-ornithine + L-glutamate = N-acetyl-L-glutamate + L-ornithine [RHEA:15349]
Step 4 of 4: acetylornithine transaminase (EC 2.6.1.11). Genes: TEA_017448 (A0A4S4EG45), TEA_027516 (A0A4S4EQ60)
  N(2)-acetyl-L-ornithine + 2-oxoglutarate = N-acetyl-L-glutamate 5-semialdehyde + L-glutamate [RHEA:18049]

Not placed at a step:
Member: peroxidase (EC 1.11.1.7). Genes: TEA_025596 (A0A4S4DAI2)
  2 a phenolic donor + H2O2 = 2 a phenolic radical donor + 2 H2O [RHEA:56136]
Other members. Genes: TEA_025745 (A0A4S4D3D1), TEA_011302 (A0A4S4D575), TEA_022018 (A0A4S4DM60)
